MapMan bin: Cell cycle organisation > DNA replication > elongation > DNA polymerase delta complex
Species: Tripterygium wilfordii
Database: MapMan bin assignment (PLAZA 5.0)
Identifier: 13.2.3.2
Parent bin: Cell cycle organisation > DNA replication > elongation
Child terms with annotated genes: Cell cycle organisation > DNA replication > elongation > DNA polymerase delta complex > component POLD1 (1); Cell cycle organisation > DNA replication > elongation > DNA polymerase delta complex > component POLD2 (2); Cell cycle organisation > DNA replication > elongation > DNA polymerase delta complex > component POLD3 (1); Cell cycle organisation > DNA replication > elongation > DNA polymerase delta complex > component POLD4 (1)

Cell cycle organisation > DNA replication > elongation > DNA polymerase delta complex > component POLD1 (1):
TWI31G0245

Cell cycle organisation > DNA replication > elongation > DNA polymerase delta complex > component POLD2 (2):
- TWI74G0546
- TWI77G0336

Cell cycle organisation > DNA replication > elongation > DNA polymerase delta complex > component POLD3 (1):
- TWI39G0752

Cell cycle organisation > DNA replication > elongation > DNA polymerase delta complex > component POLD4 (1):
- TWI32G0228
